Organism: Micromonospora costi. Proteins placed by automatic annotation (unreviewed entries).

Member: phosphoenolpyruvate guanylyltransferase (EC 2.7.7.105). Genes: cofC (D7193_05190, A0A3B0AC59)
  phosphoenolpyruvate + GTP + H(+) = enolpyruvoyl-2-diphospho-5'-guanosine + diphosphate [RHEA:30519]

Pathway: coenzyme F420 biosynthesis (cofactor biosynthesis) in Micromonospora costi.
